# Rbm19
Organism: Mus musculus (translated from human by orthology)
Identifier: Q8R3C6
Protein name: Probable RNA-binding protein 19

Regulation collected from pathway and interaction resources:
1. Signalling regulators without a cited paper, each activates Rbm19: Prkaca [Wang]
2. E2f4 (Transcription factor E2F4) regulates transcription of Rbm19 [HTRIdb; PMID 17531812]
3. Binding partners, no direction known: Ptpn12 [HPRD, SPIKE; PMID 15231748]